# Chromatin organisation > histone chaperone activities > HIRA histone chaperone complex > component CABIN1

Organism: Oryza brachyantha
Source: MapMan bin assignment (PLAZA 5.0)

Genes assigned to this bin (1):
- LOC102721634 (calcineurin-binding protein 1)

Identifier: 12.2.3.3
Parent bin: Chromatin organisation > histone chaperone activities > HIRA histone chaperone complex
